Fatty acid metabolism in Passerina amoena

Class: Lipid metabolism. Proteins placed by automatic annotation (unreviewed entries).

Other members. Genes: Ube2v1 (PASAMO_R09427, A0A852DAI7)
